Biosynthesis of unsaturated fatty acids - Pseudoxanthomonas japonensis
KEGG pathway pjp01040
Organism: Pseudoxanthomonas japonensis (Prokaryotes > Bacteria > other Gammaproteobacteria > Pseudoxanthomonas)
Genes are placed on KEGG's reference pathway by orthology. The organism may not use every step.
Only part of this genome's gene assignments is listed here.
Class: Metabolism > Lipid metabolism

Reactions:
- Palmitoyl-CoA => Hexadecanoic acid. Palmitoyl-CoA + H2O <=> CoA + Hexadecanoic acid (R01274, EC 3.1.2.2, 3.1.2.20, 3.1.2.-). Catalysed by acyl-CoA thioesterase I: LAG73_19500; acyl-CoA thioesterase II: tesB (LAG73_11305).
- Stearoyl-CoA => Oleoyl-CoA. Stearoyl-CoA + 2 Ferrocytochrome b5 + Oxygen + 2 H+ <=> Oleoyl-CoA + 2 Ferricytochrome b5 + 2 H2O (R02222, EC 1.14.19.1). Catalysed by stearoyl-CoA desaturase (Delta-9 desaturase): LAG73_17040.
- Links Stearoyl-CoA and Oleoyl-CoA. Stearoyl-CoA + NADPH + H+ + Oxygen <=> Oleoyl-CoA + NADP+ + 2 H2O (R12048, EC 1.14.19.-). Catalysed by NADPH-dependent stearoyl-CoA 9-desaturase: LAG73_09960.
- Palmitoyl-CoA => Palmitoleoyl-CoA. Palmitoyl-CoA + 2 Ferrocytochrome b5 + Oxygen + 2 H+ <=> Palmitoleoyl-CoA + 2 Ferricytochrome b5 + 2 H2O (R12173, EC 1.14.19.1). Catalysed by stearoyl-CoA desaturase (Delta-9 desaturase): LAG73_17040.
